A KEGG organism pathway
Organism: Thermoproteus tenax (Prokaryotes > Archaea > Thermoproteota > Thermoproteus)
Derived from the reference map by orthology, which does not show that the pathway is active here.

Reactions
* 4-Deoxy-L-threo-hex-4-enopyranuronate <=> 5-Dehydro-4-deoxy-D-glucuronate (R13196, EC 4.2.99.25). Catalysed by unsaturated pyranuronate lyase: TTX_2032.
* D-Ribulose 1-phosphate <=> Glycerone phosphate + Glycolaldehyde (R12696, EC 4.1.2.17). Catalysed by L-fuculose-phosphate aldolase: fucA (TTX_0184).

The pathway described above: Pentose and glucuronate interconversions - Thermoproteus tenax
KEGG pathway ttn00040
Class: Metabolism > Carbohydrate metabolism
